AGORA2 Prevotella veroralis F0319: Aminosugar metabolism
Organism: Prevotella veroralis F0319
16 reactions and 31 genes.
Reactions are grouped by the subsystem they have in other AGORA2 strains.

1. N-Acetylneuraminate 9-Phosphate Pyruvate-Lyase (Pyruvate-Phosphorylating) (ACNAM9PL), EC 2.5.1.57
   N-acetyl-D-mannosamine 6-phosphate(2-) + H2O + Phosphoenolpyruvate => N-Acetylneuraminate 9-phosphate + phosphate  (cytoplasm)
   Genes: WP_004384692.1 or WP_004384507.1

2. Hexosaminidase (AHEXASE3), EC 3.2.1.52
   N,N-diacetylchitobiose + H2O <=> 2 N-acetyl-D-glucosamine  (cytoplasm)
   Genes: HMPREF0973_RS09305 or HMPREF0973_RS09320 or WP_004383810.1 or HMPREF0973_RS10690 or WP_004383980.1 or HMPREF0973_RS08505

3. N-Acetylglucosamine 2-Epimerase (ACGAM2E), EC 5.1.3.8
   N-acetyl-D-glucosamine <=> N-acetyl-D-mannosamine  (cytoplasm)
   Genes: HMPREF0973_RS12255 or WP_004381893.1 or HMPREF0973_RS00995

4. N-acetylneuraminate synthase (ACNAMS), EC 2.5.1.56, 4.1.3.19
   N-acetyl-D-mannosamine + H2O + Phosphoenolpyruvate => N-acetylneuraminate + phosphate  (cytoplasm)
   Genes: WP_004384692.1 or WP_004384507.1

5. N-Acetylneuraminate lyase (ACNML), EC 4.1.3.3
   N-acetylneuraminate => N-acetyl-D-mannosamine + Pyruvate  (cytoplasm)
   Genes: HMPREF0973_RS10305 or WP_004384252.1 or HMPREF0973_RS10305 or WP_004384252.1

6. UDP-N-acetyl-D-glucosamine 2-epimerase (Hydrolysis) (UAG2EMA), EC 3.2.1.183, 5.1.3.14, 5.1.3.7
   H2O + UDP-N-acetyl-alpha-D-glucosamine(2-) <=> N-acetyl-D-mannosamine + H+ + UDP  (cytoplasm)
   Genes: HMPREF0973_RS03795 or WP_004382614.1

7. N-Acetyl-D-glucosamine amidohydrolase (ACGAMH)
   N-acetyl-D-glucosamine + H2O => Acetate + D-Glucosamine  (cytoplasm)
   Genes: HMPREF0973_RS05895

8. UDPglucosamine 4-epimerase (G4E)
   UDP-glucosamine <=> UDP-galactosamine  (cytoplasm)
   Genes: WP_004384646.1 or WP_004383513.1 or HMPREF0973_RS07360

9. UDP-N-Acetylglucosamine Diphosphorylase (UAGDP), EC 2.7.7.23
   N-Acetyl-D-glucosamine 1-phosphate + H+ + UTP => Diphosphate + UDP-N-acetyl-alpha-D-glucosamine(2-)  (cytoplasm)

10. UDP-N-acetylglucosamine 2-epimerase (UAG2E), EC 5.1.3.14
   UDP-N-acetyl-alpha-D-glucosamine(2-) <=> UDP-N-acetyl-D-mannosamine  (cytoplasm)
   Genes: WP_004382614.1 or HMPREF0973_RS03795

11. UDP-N-Acetylglucosamine 4-Epimerase (UAG4E), EC 5.1.3.7
   UDP-N-acetyl-alpha-D-glucosamine(2-) <=> UDP-N-acetyl-D-galactosamine(2-)  (cytoplasm)
   Genes: WP_004384646.1 or WP_004383513.1 or HMPREF0973_RS07360

12. UDP-N-acetylglucosamine acyltransferase (UAGAAT), EC 2.3.1.129
   (R)-3-Hydroxytetradecanoyl-[acyl-carrier protein] + UDP-N-acetyl-alpha-D-glucosamine(2-) <=> acyl carrier protein + UDP-3-O-(3-hydroxytetradecanoyl)-N-acetylglucosamine  (cytoplasm)
   Genes: HMPREF0973_RS05890 or HMPREF0973_RS08605 or WP_004383161.1

13. UDP-N-acetylglucosamine 1-carboxyvinyltransferase (EC 2.5.1.7) (UAGCVT_r)
   Phosphoenolpyruvate + UDP-N-acetyl-alpha-D-glucosamine(2-) <=> phosphate + UDP-N-acetyl-3-O-(1-carboxyvinyl)-D-glucosamine  (cytoplasm)
   Genes: WP_004382780.1 or HMPREF0973_RS04435

14. UDPgalactopyranose mutase (UDPGALM), EC 5.4.99.9
   UDP-D-galactose(2-) => UDP-D-galacto-1,4-furanose  (cytoplasm)
   Genes: HMPREF0973_RS06770 or WP_039851414.1

15. Glucosamine-6-Phosphate Deaminase (G6PDA), EC 3.5.99.6
   D-Glucosamine 6-phosphate + H2O => D-Fructose 6-phosphate + Ammonium  (cytoplasm)
   Genes: WP_004384444.1 or HMPREF0973_RS11065 or HMPREF0973_RS11070 or WP_004384445.1

16. Glutamine-Fructose-6-Phosphate Transaminase (GF6PTA), EC 2.6.1.16
   D-Fructose 6-phosphate + L-glutamine => D-Glucosamine 6-phosphate + L-glutamate  (cytoplasm)
   Genes: 649761.3.786.peg